Polypeptide chain elongation in Anaerococcus prevotii DSM 20548

Class: Protein biosynthesis. Proteins placed by automatic annotation (unreviewed entries).

Other members. Genes: efp (Apre_1034, C7RHV1)
